1-deoxy-D-xylulose 5-phosphate biosynthesis in Rhizobium gallicum bv. gallicum R602sp

Class: Metabolic intermediate biosynthesis. Proteins placed by automatic annotation (unreviewed entries).

Sub-pathway: 1-deoxy-D-xylulose 5-phosphate from D-glyceraldehyde 3-phosphate and pyruvate
Step 1 of 1: 1-deoxy-D-xylulose-5-phosphate synthase (EC 2.2.1.7). Genes: dxs (RGR602_CH00973, A0A0B4X187)
  D-glyceraldehyde 3-phosphate + pyruvate + H(+) = 1-deoxy-D-xylulose 5-phosphate + CO2 [RHEA:12605]
